Organism: Micromonas commoda
Source: MapMan bin assignment (PLAZA 5.0)

Genes assigned to this bin (1):
- MCO13G136

MapMan bin: Redox homeostasis > thiol-based redox regulation > thioredoxin activities > Y-type thioredoxin
Identifier: 10.4.3.6
Parent bin: Redox homeostasis > thiol-based redox regulation > thioredoxin activities
